Glutamate metabolism in Gallionella capsiferriformans ES 2
Subsystem of EMBL GEMs Gallionella capsiferriformans ES 2, a genome-scale metabolic model of Gallionella capsiferriformans ES 2. It holds 3 reactions and 4 genes.
The model file names no subsystems; reactions are grouped by the subsystem or pathway that their identifiers have in BiGG, VMH, KEGG or MetaCyc, so a group may be only a fragment of its pathway.

reaction | equation | compartment | EC | gene rule | PMID
Glutamine synthetase | ATP + L-Glutamate + Ammonium -> ADP + L-Glutamine + H+ + Phosphate | cytosol | 6.3.1.2 | WP_041938123.1 | -
Glutaminase | L-Glutamine + H2O -> L-Glutamate + Ammonium | cytosol | 6.3.5.5 | WP_013292371.1 | -
Glutamate synthase (NADPH) | 2-Oxoglutarate + L-Glutamine + H+ + NADPH -> 2 L-Glutamate + NADP+ | cytosol | 1.4.1.13 | WP_013292163.1 and WP_083777059.1 | -